D-alanine biosynthesis in Fulvimarina pelagi HTCC2506

Class: Amino-acid biosynthesis. Proteins placed by automatic annotation (unreviewed entries).

Sub-pathway: D-alanine from L-alanine
Step 1 of 1: alanine racemase (EC 5.1.1.1). Genes: FP2506_07671 (Q0G6L2)
  L-alanine = D-alanine [RHEA:20249]
